UDP-N-acetyl-alpha-D-glucosamine biosynthesis in Enterobacillus tribolii

Class: Nucleotide-sugar biosynthesis. Proteins placed by automatic annotation (unreviewed entries).

Sub-pathway: UDP-N-acetyl-alpha-D-glucosamine from N-acetyl-alpha-D-glucosamine 1-phosphate
Step 1 of 1: UDP-N-acetylglucosamine diphosphorylase (EC 2.7.7.23); glucosamine-1-phosphate N-acetyltransferase (EC 2.3.1.157). Genes: glmU (C8D90_103366, A0A370QVM0)
  N-acetyl-alpha-D-glucosamine 1-phosphate + UTP + H(+) = UDP-N-acetyl-alpha-D-glucosamine + diphosphate [RHEA:13509]
  alpha-D-glucosamine 1-phosphate + acetyl-CoA = N-acetyl-alpha-D-glucosamine 1-phosphate + CoA + H(+) [RHEA:13725]
